phloridzin biosynthesis

Organism: Musa balbisiana
Source: MbalbisianaCyc enzyme list, placed on PMN pathways by enzyme name (computationally predicted pathway/genome database)

Reaction steps:
1. (E)-4-coumaroyl-CoA + NADPH + H+ => dihydro-4-coumaroyl-CoA + NADP+ (EC 1.3.1.117; RXN-11467)
   no enzyme is linked to this step in the database
2. dihydro-4-coumaroyl-CoA + 3 malonyl-CoA + 3 H+ => phloretin + 4 coenzyme A + 3 CO2 (EC 2.3.1.74; RXN-11468)
   no enzyme is linked to this step in the database
3. UDP-α-D-glucose + phloretin => phlorizin + UDP (EC 2.4.1.357; RXN-11465)
   enzyme: phloretin UDP-glycosyltransferase, encoded by ITC1587_BCHR1_G01205

Genes (1): ITC1587_BCHR1_G01205

Identifier: PWY-6515
Pathway class: Flavonoid Biosynthesis
Expected taxonomic range: Viridiplantae
Expected taxonomic range: Viridiplantae
References: PMID 20356611, 20410591

Summary (from the reference record of this pathway):
phlorizin is a phenylproponoid derivative also known as phloretin 2-beta glucoside, it is a dihydrochalcone and the structure closely resembles the precursors chalcones [PMID 20356611]. phlorizin was first discovered in 1835 as a bitter tasting compound in barks of apple trees. Its distribution in the plant kingdom seems more widely present in the Malus species. Tissue distribution of the compound differs considerably; in Malus pumila and Lithocarpus polystachyus it mainly exists in fruits, in Malus hupehensis it is found in the stem and root barks, young leaves and fruits. The root bark contained more of it than the stem bark [PMID 20410591]. In Malus domestica, 90% of the soluble phenolics in the leaves is that of the dihydrochalcone phlorizin. This compound has been used for medicinal properties for a long time, modern medicine uses it in the control of blood sugar levels, protective agent to the heart from scavenging oxygen free radicals and antioxidant injuries. Studies have also shown that phlorizin has estrogenic and antiestrogenic activities [PMID 20410591]. Dihydrochalcones are related to flavonoids but very less is known about their biosynthetic route, some enzymes have been cloned and it seems to depend on the presence of a dehydrogenase that can convert the substrate p-dihydrocoumaroyl-CoA from 4-coumaroyl-CoA. No phlorizin biosynthesis occurs in Pyrus communis which is a closely related species of apples. This is due to the absence of the enzyme capable of catalyzing the first step of the biosynthesis namely the formation of p-dihydrocoumaroyl-CoA from 4-coumaroyl-CoA.
